MapMan bin: Cell division > DNA replication > initiation > MCM8-9 auxiliary complex
Species: Arabidopsis thaliana
Database: MapMan bin assignment (MapMan store resource 532)
Identifier: 13.1.2.2
Parent bin: Cell division > DNA replication > initiation
Child terms with annotated genes: Cell division > DNA replication > initiation > MCM8-9 auxiliary complex > component MCM8 (1); Cell division > DNA replication > initiation > MCM8-9 auxiliary complex > component MCM9 (1)

Cell division > DNA replication > initiation > MCM8-9 auxiliary complex > component MCM8 (1):
MCM8

Cell division > DNA replication > initiation > MCM8-9 auxiliary complex > component MCM9 (1):
MCM9
